Pathway: Cornified envelope formation - Streptomyces profundus
KEGG pathway sprf04382
Organism: Streptomyces profundus (Prokaryotes > Bacteria > Actinomycetota > Streptomyces)
Genes are placed on KEGG's reference pathway by orthology. The organism may not use every step.
Class: Organismal Systems > Development and regeneration

[Genes]
- K4G22_08020: glycosyl hydrolase [K01201; EC 3.2.1.45]
- K4G22_26110: protein-arginine deiminase domain-containing protein [K01481; EC 3.5.3.15]
- hutH (K4G22_09795): (GenBank) histidine ammonia-lyase [K01745; EC 4.3.1.3]
